Polypeptide chain elongation in Sistotremastrum niveocremeum HHB9708

Class: Protein biosynthesis. Proteins placed by automatic annotation (unreviewed entries).

Member. Genes: SISNIDRAFT_447719 (A0A165AEV3)
  ATP + H2O = ADP + phosphate + H(+) [RHEA:13065]
Other members. Genes: MEF1 (SISNIDRAFT_490093, A0A164P9D4)
